MapMan bin: Protein translocation > chloroplast > thylakoid membrane Sec1 translocation system > component SecE1
Species: Aquilegia oxysepala
Database: MapMan bin assignment (PLAZA 5.0)
Identifier: 23.1.5.3
Parent bin: Protein translocation > chloroplast > thylakoid membrane Sec1 translocation system

Genes assigned to this bin (1):
- Aqoxy7G02632
